EMBL GEMs Porphyrobacter donghaensis DSM 16220, a genome-scale metabolic model of Porphyrobacter donghaensis DSM 16220: subsystems with one or two reactions
The model file names no subsystems; reactions are grouped by the subsystem or pathway that their identifiers have in BiGG, VMH, KEGG or MetaCyc, so a group may be only a fragment of its pathway.

- CoA + 3-Oxoadipyl-CoA => Acetyl-CoA + Succinyl-CoA in the cytosol. 3-oxoadipyl-CoA thiolase (EC 2.3.1.174), encoded by WP_086606593.1.
Subsystem: Benzoate degradation

- N-Acetyl-D-glucosamine 6-phosphate <=> N-Acetyl-D-glucosamine 1-phosphate in the cytosol. Phosphoacetylglucosamine mutase (EC 5.4.2.3), no gene assigned.
Subsystem: Aminosugars metabolism

- (S)-2-Acetolactate + H+ => CO2 + R Acetoin in the cytosol. Acetolactate decarboxylase (EC 4.1.1.5), no gene assigned.
Subsystem: Carbohydrate Metabolism

- AMP + Inorganic triphosphate <=> ADP + Diphosphate in the cytosol. Adenylate kinase (Inorganic triphosphate) (EC 2.7.4.3), encoded by WP_086609114.1.
- ATP + Ammonium + UTP => ADP + CTP + 2 H+ + Phosphate in the cytosol. CTP synthase  NH3 (EC 6.3.4.2), encoded by WP_086607612.1.
Subsystem: Nucleotide Metabolism

- DAMP + DATP <=> 2 DADP in the cytosol. Adenylate kinase (d form), encoded by WP_086609114.1.
- ATP + H+ + Sulfate => Adenosine 5'-phosphosulfate + Diphosphate in the cytosol. Sulfate adenylyltransferase (EC 2.7.7.4), encoded by WP_086606491.1 and WP_086606492.1.
Subsystem: Nucleotides

- 5-amino-1-(5-phospho-D-ribosyl)imidazole + H2O => 4-Amino-5-hydroxymethyl-2-methylpyrimidine + Glycolaldehyde + 0.5 O2 + Phosphate in the cytosol. 4 amino 5 hydroxymethyl 2 methylpyrimidine synthetase, encoded by WP_086607200.1.
Subsystem: Coenzymes and prosthetic groups

- 5-amino-1-(5-phospho-D-ribosyl)imidazole + ATP + CO2 + H2O => 5-amino-1-(5-phospho-D-ribosyl)imidazole-4-carboxylate + ADP + 2 H+ + Phosphate in the cytosol. Phosphoribosylaminoimidazole carboxylase  ATP dependent, encoded by WP_086606963.1 and WP_086606964.1.
Subsystem: Purine metabolism (De novo)

- NAD+ + Dihydrolipoamide => H+ + NADH + Lipoamide in the cytosol. Pyruvate dehydrogenase (dihydrolipoamide dehydrogenase) reversible (EC 1.8.1.4), encoded by WP_086608410.1 or WP_086609124.1.
- 2-Oxoglutarate + H+ + Lipoamide <=> CO2 + S Succinyldihydrolipoamide in the cytosol. Oxoglutarate dehydrogenase (lipoamide) (EC 1.2.4.2), encoded by WP_086609126.1.
Subsystem: TCA cycle

- D-Glyceraldehyde + H+ + NADPH => Glycerol + NADP+ in the cytosol. Alcohol dehydrogenase  glycerol  NADP (EC 1.1.1.72), encoded by WP_086607114.1.
- D-Glyceraldehyde + H2O + NAD+ => (R)-Glycerate + 2 H+ + NADH in the cytosol. D-Glyceraldehyde dehydrogenase (EC 1.2.1.3), encoded by WP_086606375.1.
Subsystem: Glycerolipid metabolism

- Hydrogen peroxide + Methanol => Formaldehyde + 2 H2O in the cytosol. Peroxidase (multiple substrates) (EC 1.11.1.7), encoded by WP_086608543.1.
- Formaldehyde + H2O + NAD+ => Formate + 2 H+ + NADH in the cytosol. Aldehyde dehydrogenase  formaldehyde  NAD (EC 1.2.1.46), encoded by WP_086606375.1 or WP_086607223.1 or WP_086608776.1.
Subsystem: Redox Metabolism

- Betaine aldehyde + H2O + NADP+ => Glycine betaine + 2 H+ + NADPH in the cytosol. Betaine-aldehyde dehydrogenase (EC 1.2.1.8), no gene assigned.
Subsystem: Alternate Carbon and Nitrogen source, Amines and Polyamines Metabolism

- H2O + Cellobiose => 2 D-Glucose in the cytosol. Beta-glucosidase (EC 3.2.1.74), encoded by WP_086608814.1.
- H2O + Maltose => 2 D-Glucose in the cytosol. Alpha glucosidase (EC 3.2.1.20), encoded by WP_086608746.1 or WP_086608749.1.
Subsystem: Starch and sucrose metabolism

- 2 H2O + Cellulose (n=6 repeating units) => 3 Cellobiose in the cytosol. Celluase, no gene assigned.
Subsystem: Cellulose Metabolism

- Choline + NAD+ => Betaine aldehyde + H+ + NADH in the cytosol. Choline dehydrogenase (EC 1.1.1.1), encoded by WP_086606695.1.
- L-Alanine + Reduced glutathione => Cys-Gly + 5 L Glutamyl L alanine in the cytosol. G glutamyltransferase (EC 2.3.2.2), no gene assigned.
Subsystem: Other Amino Acid Metabolism

- ATP + Deoxyadenosine => ADP + DAMP + H+ in the cytosol. Deoxyadenosine kinase (EC 2.7.1.76), no gene assigned.
Subsystem: Purine metabolism

- CTP + H+ + H2O => Ammonium + UTP in the cytosol. DCTP deaminase (EC 3.5.4.13), encoded by WP_086606363.1.
- ITP + Uridine => H+ + IDP + UMP in the cytosol. Uridine kinase (ITP:Uridine) (EC 2.7.1.48), no gene assigned.
Subsystem: Pyrimidine metabolism

- Dihydroneopterin => Glycolaldehyde + 2 Amino 4 hydroxy 6 hydroxymethyl 7 8 dihydropteridine in the cytosol. Dihydroneopterin aldolase, no gene assigned.
- 4-Aminobenzoate + 2 Amino 4 hydroxy 6 hydroxymethyl 7 8 dihydropteridine => Dihydropteroate + H2O in the cytosol. Dihydropteroate synthase, encoded by WP_086608034.1.
Subsystem: Folate biosynthesis

- GTP + 3 H2O => Formate + 2 H+ + Diphosphate + 2 5 Diamino 6 hydroxy 4 5 phosphoribosylamino pyrimidine in the cytosol. GTP cyclohydrolase II, encoded by WP_086606589.1 or WP_086607488.1.
- H+ + H2O + 2 5 Diamino 6 hydroxy 4 5 phosphoribosylamino pyrimidine => 5-Amino-6-(5'-phosphoribosylamino)uracil + Ammonium in the cytosol. Diaminohydroxyphosphoribosylaminopyrimidine deaminase, no gene assigned.
Subsystem: Riboflavin metabolism

- H+ + NADH + 6,7-Dihydrobiopterin => NAD+ + Tetrahydrobiopterin in the cytosol. 6,7-dihydropteridine reductase (EC 1.5.1.34), no gene assigned.
Subsystem: Tetrahydrobiopterin

- D-Fructose 1-phosphate <=> Dihydroxyacetone phosphate + D-Glyceraldehyde in the cytosol. D Fructose 1 phosphate D glyceraldehyde 3 phosphate lyase (EC 4.1.2.13), no gene assigned.
- GTP + H+ + D-Mannose 1-phosphate => GDP-D-mannose + Diphosphate in the cytosol. Mannose 1 phosphate guanylyltransferase (EC 2.7.7.13), encoded by WP_086608444.1.
Subsystem: Fructose and mannose metabolism

- CO2 + H+ + Ferredoxin (reduced form 4:2) => Formate + Ferredoxin (oxidized form 4:2) in the cytosol. Formate Dehydrogenase(Ferredoxin dependent), encoded by WP_086606642.1.
Subsystem: Wood Ljungadhl Pathway

- 2 Fe3+ [extracellular space] + Ubiquinol [cytosol] => 2 Fe2+ [extracellular space] + 2 H+ [extracellular space] + Ubiquinone [cytosol]. Quinon:iron(III) oxidoreductase, no gene assigned.
- 3 H+ [cytosol] + NADH [cytosol] + Ubiquinone [cytosol] => NAD+ [cytosol] + 2 H+ [extracellular space] + Ubiquinol [cytosol]. NADH dehydrogenase, encoded by WP_086606874.1.
Subsystem: Energy Metabolism

- FMN + H+ + NADPH => NADP+ + Flavin mononucleotide reduced in the cytosol. FMN reductase  NADPH dependent, no gene assigned.
Subsystem: Membrane bioenergetics

- FAD [cytosol] + D-Gluconate [periplasm] <=> FADH2 [cytosol] + 2-Dehydro-D-gluconate [periplasm]. GADktpp (EC 1.1.99.3), no gene assigned.
Subsystem: Glycolysis

- H2O + Tryptophanyl-beta-D-glucuronide => D-Glucuronate + H+ + L-Tryptophan in the cytosol. Beta-glucuronidase (tryptophanyl), no gene assigned.
- L-Tryptophan + UDP-D-glucuronate <=> UDP + Tryptophanyl-beta-D-glucuronide in the cytosol. Glucuronosyltransferase (tryptophanyl), no gene assigned.
Subsystem: Galactose metabolism

- 3 H2O + Beta-1,3/1,4-glucan (Barley, n=4, Glc beta1->3,4 Glc) => 4 D-Glucose in the cytosol. Glucan hydrolysis by beta-1,4- and beta-1,3 glucosidase, encoded by WP_086608814.1 or WP_086609041.1.
- 5 H2O + Beta-1,3/1,4-glucan (Barley, n=6, Glc beta1->3,4 Glc) => 6 D-Glucose in the cytosol. Glucan hydrolysis by beta-1,4- and beta-1,3 glucosidase, encoded by WP_086608814.1 or WP_086609041.1.
Subsystem: Glucan Metabolism

- Glyoxylate + H2O + NAD+ => 2 H+ + NADH + Oxalate in the cytosol. Glyoxylate oxidase, encoded by WP_086606375.1.
- Glyoxylate + L-Serine <=> Glycine + Hydroxypyruvate in the cytosol. Serine-glyoxilate aminotransferase (EC 2.6.1.45), no gene assigned.
Subsystem: Glyoxylate and dicarboxylate metabolism

- Glyoxylate + H+ + NADH => Glycolate + NAD+ in the cytosol. Glycolate dehydrogenase (NAD) (EC 1.1.1.79), encoded by WP_086607656.1.
- Glyoxylate + H+ + NADPH => Glycolate + NADP+ in the cytosol. Glycolate dehydrogenase (NADP) (EC 1.1.1.79), encoded by WP_086607656.1.
Subsystem: Glyoxylate Metabolism

- 2 Reduced glutathione + Hydrogen peroxide => Oxidized glutathione + 2 H2O in the cytosol. Glutathione peridoxase (EC 1.11.1.9), encoded by WP_086607702.1.
- ATP + 2 H2O + 5-Oxoproline => ADP + L-Glutamate + H+ + Phosphate in the cytosol. 5-Oxoproline amidohydrolase (ATP-hydrolysing) (ir) (EC 3.5.2.9), encoded by WP_086607144.1 or WP_086608874.1.
Subsystem: Glutathione metabolism

- 3-hydroxycinnamic acid [extracellular space] + H+ [extracellular space] <=> 3-hydroxycinnamic acid [cytosol] + H+ [cytosol]. 3-hydroxycinnamic acid transport via proton symport, reversible, encoded by WP_086607215.1.
- 3-(3-hydroxy-phenyl)propionate [extracellular space] + H+ [extracellular space] <=> 3-(3-hydroxy-phenyl)propionate [cytosol] + H+ [cytosol]. 3-(3-hydroxyphenyl)propionate transport via proton symport, reversible, encoded by WP_086607215.1.
Subsystem: Putative Transporters

- Hydroxymethylglutaryl CoA => Acetoacetate + Acetyl-CoA in the cytosol. Hydroxymethylglutaryl-CoA lyase (EC 4.1.3.4), encoded by WP_086608876.1.
Subsystem: Terpenoid backbone biosynthesis

- Potassium [cytosol] + H+ [extracellular space] => H+ [cytosol] + Potassium [extracellular space]. Potassium transport out via proton antiport, encoded by WP_086606240.1 or WP_086606241.1 or WP_086606243.1 or WP_086606244.1 or WP_086606245.1.
Subsystem: Channel-type facilitator

- H2O + Laminaribiose => 2 D-Glucose in the cytosol. Laminaribiase, encoded by WP_086608814.1.
- 14 H2O + Laminarin (n=30 repeat units, beta -1,3 glc) => 15 Laminaribiose in the extracellular space. Laminarinase (extracellular), encoded by WP_086609041.1.
Subsystem: Laminarine Metabolism

- D-Glucose 6-phosphate => 1D-myo-Inositol 1-phosphate in the cytosol. Myo Inositol 1 phosphate synthase (EC 5.5.1.4), encoded by WP_086608238.1.
Subsystem: Inositol phosphate metabolism

- CoA + NAD+ + Propanal <=> H+ + NADH + Propanoyl-CoA in the cytosol. Methylmalonate-semialdehyde dehydrogenase (propanol) (EC 1.2.1.87), encoded by WP_086609197.1.
Subsystem: 1 2 Propanediol Catabolism

- CoA + Malonate semialdehyde + NAD+ => Acetyl-CoA + CO2 + NADH in the cytosol. Methylmalonate-semialdehyde dehydrogenase (malonic semialdehyde) (EC 1.2.1.27), encoded by WP_086609197.1.
Subsystem: Inositol Metabolism

- CoA + NAD+ + (S)-Methylmalonate semialdehyde => CO2 + NADH + Propanoyl-CoA in the cytosol. (S)-Methylmalonate semialdehyde:NAD+ oxidoreductase (CoA-propanoylating) (EC 1.2.1.27), no gene assigned.
Subsystem: Propanoate metabolism

- ATP + Deamino-NAD+ + L-Glutamine + H2O => AMP + L-Glutamate + H+ + NAD+ + Diphosphate in the cytosol. Nicotinate-mononucleotide adenylyltransferase (EC 6.3.5.1), encoded by WP_086608281.1.
Subsystem: NAD Metabolism

- H+ + Ammonia <=> Ammonium in the cytosol. Ammomnium proton dissociation, spontaneous (no gene).
Subsystem: Other

- ATP + H2O => ADP + H+ + Phosphate in the cytosol. Nucleoside-triphosphatase (ATP) (EC 3.6.4.9), encoded by WP_086606979.1 or WP_086607091.1 or WP_086607557.1.
- ATP + H2O => ADP + H+ + Phosphate in the cytosol. ATP maintenance requirement (EC 3.6.1.15, 3.6.1.3, 3.6.1.5), spontaneous (no gene).
Subsystem: Biomass and maintenance functions

- O2 + L-Phenylalanine + Tetrahydrobiopterin => H2O + L-Tyrosine + 6,7-Dihydrobiopterin in the cytosol. L-Phenylalanine,tetrahydrobiopterin:oxygen oxidoreductase (4-hydroxylating) Phenylalanine, tyrosine and tryptophan biosynthesis EC:1.14.16.1, encoded by WP_086606596.1.
Subsystem: Homogentisate Pathway

- ATP + Diphosphate => ADP + Inorganic triphosphate in the cytosol. Polyphosphate kinase, encoded by WP_086606595.1 or WP_086608803.1.
- ATP + Phosphate => ADP + Diphosphate in the cytosol. Polyphosphate kinase, encoded by WP_086606595.1.
Subsystem: Respiration

- O2 + Pyridoxine => Hydrogen peroxide + Pyridoxal in the cytosol. Pyridoxine oxidase (EC 1.4.3.5), encoded by WP_086606940.1.
Subsystem: Vitamin B6 metabolism

- 2 Hydrogen peroxide + Pyridoxamine => 2 H2O + Ammonium + 0.5 O2 + Pyridoxal in the cytosol. Pyridoxal oxidase (EC 1.4.3.5), encoded by WP_086606940.1.
Subsystem: Pyridoxine Metabolism

- Fe2+ + Sirohydrochlorin 2 => 2 H+ + Siroheme in the cytosol. SHCHF2, encoded by WP_086607544.1.
Subsystem: Cofactor Metabolism

- H+ + NADPH + Succinyl-CoA <=> CoA + NADP+ + Succinic semialdehyde in the cytosol. Succinyl-coA reductase (NADPH) (EC 1.2.1.76), encoded by WP_086608901.1.
Subsystem: Oxidoreduction of electron transfer metabolites

- ATP [cytosol] + H2O [cytosol] + Sucrose [extracellular space] => ADP [cytosol] + H+ [cytosol] + Phosphate [cytosol] + Sucrose [cytosol]. Sucrose transport in via ABC transport, no gene assigned.
Subsystem: SUC transport

- DTDP-L-rhamnose + NADP+ <=> DTDP-4-dehydro-6-deoxy-L-mannose + H+ + NADPH in the cytosol. DTDP-4-dehydrorhamnose reductase (EC 1.1.1.133), encoded by WP_086606513.1.
Subsystem: Lipopolysaccharide biosynthesis

- Hydrogen peroxide + Reduced thioredoxin => 2 H2O + Oxidized thioredoxin in the cytosol. Hydrogen peroxide reductase (thioredoxin) (EC 1.11.1.16), encoded by (WP_086606847.1 and WP_086608445.1) or (WP_086606847.1 and WP_086608925.1).
Subsystem: Cofactor and Prosthetic Group Metabolism